Gut microbiome atlas model msp_0137: Lipoic acid metabolism
Organism: unclassified Prevotella (metagenomic species pangenome msp_0137)
3 reactions.
The model file names no subsystems; reactions are grouped by the subsystem or pathway that their identifiers have in BiGG, VMH, KEGG or MetaCyc, so a group may be only a fragment of its pathway.

reaction | equation | compartment | EC | gene rule | PMID
rxn07584: ATP:lipoate adenylyltransferase | ATP + H+ + Lipoate <=> PPi + Lipoyl-AMP | cytosol | 2.7.7.63 | - | -
rxn07585 | Lipoyl-AMP + Apoprotein => AMP + H+ + Protein N6-(lipoyl)lysine | cytosol | 2.7.7.63 | - | -
rxn14033: protein N6-(octanoyl)lysine:sulfur sulfurtransferase | 2 S-Adenosyl-L-methionine + 2 S + Protein N6-(octanoyl)lysine => 2 L-Methionine + 2 5'-Deoxyadenosine + Protein N6-(lipoyl)lysine | cytosol | 2.8.1.8 | - | -